LPS lipid A biosynthesis in Bradyrhizobium neotropicale

Class: Bacterial outer membrane biogenesis. Proteins placed by automatic annotation (unreviewed entries).

Member: UDP-N-acetylglucosamine diphosphorylase (EC 2.7.7.23); glucosamine-1-phosphate N-acetyltransferase (EC 2.3.1.157). Genes: glmU (AXW67_21195, A0A176YWK8)
  N-acetyl-alpha-D-glucosamine 1-phosphate + UTP + H(+) = UDP-N-acetyl-alpha-D-glucosamine + diphosphate [RHEA:13509]
  alpha-D-glucosamine 1-phosphate + acetyl-CoA = N-acetyl-alpha-D-glucosamine 1-phosphate + CoA + H(+) [RHEA:13725]
Member: UDP-3-O-(3-hydroxymyristoyl)glucosamine N-acyltransferase (EC 2.3.1.191). Genes: lpxD (AXW67_17235, A0A176Z3X5)
  a UDP-3-O-[(3R)-3-hydroxyacyl]-alpha-D-glucosamine + a (3R)-hydroxyacyl-[ACP] = a UDP-2-N,3-O-bis[(3R)-3-hydroxyacyl]-alpha-D-glucosamine + holo-[ACP] + H(+) [RHEA:53836]
Member: lipid-A-disaccharide synthase (EC 2.4.1.182). Genes: lpxB (AXW67_17215, A0A176Z4K4)
  a lipid X + a UDP-2-N,3-O-bis[(3R)-3-hydroxyacyl]-alpha-D-glucosamine = a lipid A disaccharide + UDP + H(+) [RHEA:67828]
